Pathway: Cysteine and methionine metabolism - Zingiber officinale (ginger)
KEGG pathway zof00270
Organism: Zingiber officinale (ginger) (Eukaryotes > Plants > Monocots > Ginger family)
Projected from a reference pathway through KEGG orthologs, so not all of it need apply to this organism.
Class: Metabolism > Amino acid metabolism

Cysteine and methionine are sulfur-containing amino acids. Cysteine is synthesized from serine through different pathways in different organism groups. In bacteria and plants, cysteine is converted from serine (via acetylserine) by transfer of hydrogen sulfide. In animals, methionine-derived homocysteine is used as sulfur source and its condensation product with serine (cystathionine) is converted to cysteine. Cysteine is metabolized to pyruvate in multiple routes. Methionine is an essential amino acid, which animals cannot synthesize. In bacteria and plants, methionine is synthesized from aspartate. S-Adenosylmethionine (SAM), synthesized from methionine and ATP, is a methyl group donor in many important transfer reactions including DNA methylation for regulation of gene expression. SAM may also be used to regenerate methionine in the methionine salvage pathway.

## Methionine salvage pathway (module M00034, complete in this genome)
(1) L-Methionine => S-Adenosyl-L-methionine. Orthophosphate + Diphosphate + S-Adenosyl-L-methionine <=> ATP + L-Methionine + H2O (R00177, EC 2.5.1.6). Catalysed by S-adenosylmethionine synthetase: 122017508, 121977044, 122049041, 122051266, 122051417, 122051421, 122012288, 122012293, 122036337, 122036732, 122023108, 122054195, 121972020, 122039562, 122055672, 122055678, 122055817.
(2) S-Adenosyl-L-methionine => S-Adenosylmethioninamine. S-Adenosyl-L-methionine + H+ <=> S-Adenosylmethioninamine + CO2 (R00178, EC 4.1.1.50). Catalysed by S-adenosylmethionine decarboxylase: 121988480, 122017665, 122007210, 122008682, 121997362, 121983660, 122038279, 122002957.
(3) S-Adenosylmethioninamine => 5'-Methylthioadenosine. S-Adenosylmethioninamine + Putrescine <=> 5'-Methylthioadenosine + Spermidine (R01920, EC 2.5.1.16). Catalysed by spermidine synthase: 121991916, 121993106, 121980597, 121995822, 122010257, 121997084, 121984508, 122016491.
(4) 5'-Methylthioadenosine => 5-Methylthio-D-ribose. 5'-Methylthioadenosine + H2O <=> Adenine + 5-Methylthio-D-ribose (R01401, EC 3.2.2.16). Catalysed by 5'-methylthioadenosine nucleosidase: 122009319, 122016354.
(5) 5-Methylthio-D-ribose => S-Methyl-5-thio-D-ribose 1-phosphate. ATP + 5-Methylthio-D-ribose <=> ADP + S-Methyl-5-thio-D-ribose 1-phosphate (R04143, EC 2.7.1.100). Catalysed by 5-methylthioribose kinase: 121976165, 122007836, 122014793, 121971487.
(6) S-Methyl-5-thio-D-ribose 1-phosphate <=> S-Methyl-5-thio-D-ribulose 1-phosphate (R04420, EC 5.3.1.23). Catalysed by methylthioribose-1-phosphate isomerase: 122006903, 121981538, 121985415, 122002654.
(7) S-Methyl-5-thio-D-ribulose 1-phosphate => 2,3-Diketo-5-methylthiopentyl-1-phosphate. S-Methyl-5-thio-D-ribulose 1-phosphate <=> 2,3-Diketo-5-methylthiopentyl-1-phosphate + H2O (R07392, EC 4.2.1.109). Catalysed by methylthioribulose 1-phosphate dehydratase / enolase-phosphatase E1: 122041634, 122006862, 122046160, 122002619.
(8) 2,3-Diketo-5-methylthiopentyl-1-phosphate => 2-Hydroxy-3-keto-5-methylthiopentenyl-1-phosphate. Reaction R07393. No gene is listed for this step.
(9) 2-Hydroxy-3-keto-5-methylthiopentenyl-1-phosphate => 1,2-Dihydroxy-5-(methylthio)pent-1-en-3-one. Reaction R07394. No gene is listed for this step.
  Alternative to steps 8-9: 2,3-Diketo-5-methylthiopentyl-1-phosphate => 1,2-Dihydroxy-5-(methylthio)pent-1-en-3-one. 2,3-Diketo-5-methylthiopentyl-1-phosphate + H2O <=> 1,2-Dihydroxy-5-(methylthio)pent-1-en-3-one + Orthophosphate (R07395, EC 3.1.3.77). Catalysed by methylthioribulose 1-phosphate dehydratase / enolase-phosphatase E1: 122041634, 122006862, 122046160, 122002619.
(10) 1,2-Dihydroxy-5-(methylthio)pent-1-en-3-one => 4-Methylthio-2-oxobutanoic acid. 1,2-Dihydroxy-5-(methylthio)pent-1-en-3-one + Oxygen <=> 4-Methylthio-2-oxobutanoic acid + Formate (R07364, EC 1.13.11.54). Catalysed by 1,2-dihydroxy-3-keto-5-methylthiopentene dioxygenase: 121988896, 121975659, 122006298, 122030283, 121997841, 122012770, 121999618, 121970590, 122014700, 121971608.
(11) 4-Methylthio-2-oxobutanoic acid => L-Methionine. 4-Methylthio-2-oxobutanoic acid + L-Glutamate <=> L-Methionine + 2-Oxoglutarate (R07396, EC 2.6.1.5). Catalysed by tyrosine aminotransferase: 122032086, 121982140, 122034755, 121986016. Alternatively: L-Glutamine + 4-Methylthio-2-oxobutanoic acid <=> 2-Oxoglutaramate + L-Methionine (R12507, EC 2.6.1.117). Catalysed by L-glutamine---4-(methylsulfanyl)-2-oxobutanoate aminotransferase: 122056318, 121967377, 122051787, 122052588.

## Methionine biosynthesis, aspartate => homoserine => methionine (module M00017, complete in this genome)
(1) L-Aspartate => 4-Phospho-L-aspartate. ATP + L-Aspartate <=> ADP + 4-Phospho-L-aspartate (R00480, EC 2.7.2.4). Catalysed by aspartate kinase: 122051362, 122036037, 122053324, 122055730; bifunctional aspartokinase / homoserine dehydrogenase 1: 122018929, 122022639.
(2) 4-Phospho-L-aspartate => L-Aspartate 4-semialdehyde. L-Aspartate 4-semialdehyde + Orthophosphate + NADP+ <=> 4-Phospho-L-aspartate + NADPH + H+ (R02291, EC 1.2.1.11). Catalysed by aspartate-semialdehyde dehydrogenase: 122020492, 122024274.
(3) L-Aspartate 4-semialdehyde <=> L-Homoserine. L-Homoserine + NAD+ <=> L-Aspartate 4-semialdehyde + NADH + H+ (R01773, EC 1.1.1.3). Catalysed by bifunctional aspartokinase / homoserine dehydrogenase 1: 122018929, 122022639. Alternatively: L-Homoserine + NADP+ <=> L-Aspartate 4-semialdehyde + NADPH + H+ (R01775, EC 1.1.1.3). Catalysed by bifunctional aspartokinase / homoserine dehydrogenase 1: 122018929, 122022639.
(4) L-Homoserine <=> O-Succinyl-L-homoserine. Reaction R01777. No gene is listed for this step.
(5) O-Succinyl-L-homoserine => L-Cystathionine. O-Succinyl-L-homoserine + L-Cysteine <=> L-Cystathionine + Succinate (R03260, EC 2.5.1.48). Catalysed by cystathionine gamma-synthase: 122046789, 122002278, 122006536, 122042268.
(6) From the product of step 3: L-Homoserine => O-Phospho-L-homoserine. ATP + L-Homoserine <=> ADP + O-Phospho-L-homoserine (R01771, EC 2.7.1.39). Catalysed by homoserine kinase: 122043209, 122019085, 122019911, 122023926.
(7) O-Phospho-L-homoserine => L-Cystathionine. O-Phospho-L-homoserine + L-Cysteine <=> L-Cystathionine + Orthophosphate (R13363, EC 2.5.1.160). Catalysed by plant cystathionine gamma-synthase: 122046789, 122002278, 122006536, 122042268.
(8) L-Cystathionine => L-Homocysteine. L-Cystathionine + H2O <=> L-Homocysteine + Ammonia + Pyruvate (R01286, EC 4.4.1.13). Catalysed by cysteine-S-conjugate beta-lyase: 121974387, 121969273.
(9) L-Homocysteine => L-Methionine. 5-Methyltetrahydropteroyltri-L-glutamate + L-Homocysteine <=> Tetrahydropteroyltri-L-glutamate + L-Methionine (R04405, EC 2.1.1.14). Catalysed by 5-methyltetrahydropteroyltriglutamate--homocysteine methyltransferase: 121979591, 121980985, 122012221, 121984084, 122014768, 122037917, 121984874.

## Ethylene biosynthesis, methionine => ethylene (module M00368, complete in this genome)
(1) L-Methionine => S-Adenosyl-L-methionine. Reaction R00177 (122017508, 121977044, 122049041, 122051266, 122051417, 122051421, 122012288, 122012293, 122036337, 122036732, 122023108, 122054195, 121972020, 122039562, 122055672, 122055678, 122055817), as in step 1 of module M00034.
(2) S-Adenosyl-L-methionine => 1-Aminocyclopropane-1-carboxylate. S-Adenosyl-L-methionine <=> 1-Aminocyclopropane-1-carboxylate + 5'-Methylthioadenosine (R00179, EC 4.4.1.14). Catalysed by 1-aminocyclopropane-1-carboxylate synthase: 122041734, 121987968, 122017199, 121990046, 122029076, 122046257, 121993891, 122010864, 122011509, 121982647, 121998057, 122013506, 121970679, 122014466; 1-aminocyclopropane-1-carboxylate synthase 1/2/6: 122004538, 121979260, 121982705, 121983908, 121999605.
(3) 1-Aminocyclopropane-1-carboxylate => Ethylene. 1-Aminocyclopropane-1-carboxylate + Ascorbate + Oxygen <=> Ethylene + Cyanide ion + Dehydroascorbate + CO2 + 2 H2O (R07214, EC 1.14.17.4). Catalysed by aminocyclopropanecarboxylate oxidase: 121987634, 122025277, 122018536, 121992402, 121992501, 121992502, 121992503, 121992504, 121992505, 121992506, 121992507, 121992508, 121992509, 121992510, 121992511, 121992512, 121995867, 122032607, 121996350, 121996443, 121996445, 121996446, 121996447, 121996448, 122035023, 121983045, 122020406, 122051942, 122021399, 122022386, 122023398.

## Cysteine biosynthesis, serine => cysteine (module M00021, complete in this genome)
(1) L-Serine <=> O-Acetyl-L-serine. L-Serine + Acetyl-CoA <=> O-Acetyl-L-serine + CoA (R00586, EC 2.3.1.30). Catalysed by serine O-acetyltransferase: 122003911, 122025615, 122044406, 121976443, 122048983, 122011912, 122051505, 122020959, 121971231, 122056030.
(2) O-Acetyl-L-serine + Hydrogen sulfide => L-Cysteine. O-Acetyl-L-serine + Hydrogen sulfide <=> L-Cysteine + Acetate (R00897, EC 2.5.1.47). Catalysed by cysteine synthase: 121988821, 122027138, 122006615, 122028604, 122008220, 122008406, 122032752, 121981846, 122051235, 122014505, 121985694, 122038750, 122055848, 122002360; L-3-cyanoalanine synthase/ cysteine synthase: 122045512, 122041004.

## Methionine degradation (module M00035, partly present)
(1) L-Methionine => S-Adenosyl-L-methionine. Reaction R00177 (122017508, 121977044, 122049041, 122051266, 122051417, 122051421, 122012288, 122012293, 122036337, 122036732, 122023108, 122054195, 121972020, 122039562, 122055672, 122055678, 122055817), as in step 1 of module M00034.
(2) S-Adenosyl-L-methionine => S-Adenosyl-L-homocysteine. S-Adenosyl-L-methionine + DNA cytosine <=> S-Adenosyl-L-homocysteine + 5-Methylcytosine in DNA (R04858, EC 2.1.1.37). Catalysed by DNA (cytosine-5)-methyltransferase 1: 122043251, 122006568, 122009683, 122047772, 122034073, 122037765, 122002311; DNA (cytosine-5)-methyltransferase 3: 122014979.
(3) S-Adenosyl-L-homocysteine => L-Homocysteine. S-Adenosyl-L-homocysteine + H2O <=> Adenosine + L-Homocysteine (R00192, EC 3.13.2.1). Catalysed by adenosylhomocysteinase: 122041630, 121975285, 122046155, 122031914, 122034185, 121970203, 122022598, 122053642.
(4) L-Serine + L-Homocysteine => L-Cystathionine. Reaction R01290. No gene is listed for this step.

## Further reactions
  L-Methionine => Methanethiol. L-Methionine + H2O <=> Methanethiol + Ammonia + 2-Oxobutanoate (R00654, EC 4.4.1.11). Catalysed by methionine-gamma-lyase: 121975136, 121970025.
  L-Methionine => 4-Methylthio-2-oxobutanoic acid. L-Methionine + Indolepyruvate <=> 4-Methylthio-2-oxobutanoic acid + L-Tryptophan (R12055, EC 2.6.1.-). Catalysed by aromatic aminotransferase: 122004847, 122042973, 122047484, 122009529, 122035979, 122016557.
  S-Adenosyl-L-methionine => Nicotianamine + 5'-Methylthioadenosine. 3 S-Adenosyl-L-methionine <=> 3 5'-Methylthioadenosine + Nicotianamine (R00075, EC 2.5.1.43). Catalysed by nicotianamine synthase: 122003540, 122019124, 122050754, 122000908.
  1,2-Dihydroxy-5-(methylthio)pent-1-en-3-one => 3-(Methylthio)propanoate. 1,2-Dihydroxy-5-(methylthio)pent-1-en-3-one + Oxygen <=> 3-(Methylthio)propanoate + Formate + CO (R07363, EC 1.13.11.53). Catalysed by 1,2-dihydroxy-3-keto-5-methylthiopentene dioxygenase: 121988896, 121975659, 122006298, 122030283, 121997841, 122012770, 121999618, 121970590, 122014700, 121971608.
  L-Homocysteine => L-Methionine. S-Methyl-L-methionine + L-Homocysteine <=> 2 L-Methionine (R11063, EC 2.1.1.10). Catalysed by homocysteine S-methyltransferase: 122042245, 122004974, 122026587, 122008314, 122046776, 121994982, 122009900, 122010416, 121999355, 121999399, 122000965, 122054802, 122040083, 121972336, 121972808, 122016751, 122016989.
  O-Acetyl-L-homoserine => L-Homocysteine. O-Acetyl-L-homoserine + Thiosulfate + Thioredoxin + H+ <=> L-Homocysteine + Sulfite + Thioredoxin disulfide + Acetate (R02026). Catalysed by cystathionine gamma-synthase: 122046789, 122002278, 122006536, 122042268.
  O-Acetyl-L-homoserine => L-Cystathionine. O-Acetyl-L-homoserine + L-Cysteine <=> L-Cystathionine + Acetate (R03217, EC 2.5.1.48). Catalysed by cystathionine gamma-synthase: 122046789, 122002278, 122006536, 122042268.
  O-Succinyl-L-homoserine => 2-Oxobutanoate. O-Succinyl-L-homoserine + H2O <=> 2-Oxobutanoate + Succinate + Ammonia (R00999, EC 2.5.1.48). Catalysed by cystathionine gamma-synthase: 122046789, 122002278, 122006536, 122042268.
  2-Oxobutanoate <=> (S)-2-Aminobutanoate. (S)-2-Aminobutanoate + 2-Oxoglutarate <=> 2-Oxobutanoate + L-Glutamate (R10991, EC 2.6.1.42). Catalysed by branched-chain amino acid aminotransferase: 122041733, 122046256, 122047337, 121982317, 121986204, 122040181.
  (S)-2-Aminobutanoate => gamma-L-Glutamyl-L-2-aminobutyrate. ATP + L-Glutamate + (S)-2-Aminobutanoate <=> ADP + Orthophosphate + gamma-L-Glutamyl-L-2-aminobutyrate (R10993, EC 6.3.2.2). Catalysed by glutamate---cysteine ligase: 122019803, 122023656.
  gamma-L-Glutamyl-L-2-aminobutyrate => Ophthalmate. ATP + gamma-L-Glutamyl-L-2-aminobutyrate + Glycine <=> ADP + Orthophosphate + Ophthalmate (R10994, EC 6.3.2.3). Catalysed by glutathione synthase: 122020776, 122024469.
  2-Oxobutanoate <=> (S)-2-Aminobutanoate. L-Alanine + 2-Oxobutanoate <=> Pyruvate + (S)-2-Aminobutanoate (R10992, EC 2.6.1.44). Catalysed by alanine-glyoxylate transaminase / (R)-3-amino-2-methylpropionate-pyruvate transaminase: 122003836, 121976664, 121977134, 121999202, 122036339, 121970960, 122000248, 122021432.
  O-Succinyl-L-homoserine => L-Homocysteine. O-Succinyl-L-homoserine + Hydrogen sulfide <=> L-Homocysteine + Succinate (R01288, EC 2.5.1.48). Catalysed by cystathionine gamma-synthase: 122046789, 122002278, 122006536, 122042268.
  L-Cysteine <=> Pyruvate. L-Cysteine + H2O <=> Hydrogen sulfide + Pyruvate + Ammonia (R00782, EC 4.4.1.13, 4.4.1.28). Catalysed by cysteine-S-conjugate beta-lyase: 121974387, 121969273; L-cysteine desulfhydrase: 122056349, 122017527, 122019783, 122007934, 122051821, 122023459.
  3-Sulfino-L-alanine => 3-Sulfinylpyruvate. 3-Sulfino-L-alanine + 2-Oxoglutarate <=> 3-Sulfinylpyruvate + L-Glutamate (R02619, EC 2.6.1.1). Catalysed by aspartate aminotransferase, chloroplastic: 122031878, 122034202; aspartate aminotransferase, cytoplasmic: 122012384, 122022673, 122016337; aspartate aminotransferase, mitochondrial: 122020417, 122024200.
  Mercaptopyruvate => 3-Mercaptolactate. 3-Mercaptolactate + NAD+ <=> Mercaptopyruvate + NADH + H+ (R03104, EC 1.1.1.27). Catalysed by L-lactate dehydrogenase: 121992081, 121992082, 122007953, 121996014, 121996015, 122013586.
  Mercaptopyruvate => Pyruvate. Mercaptopyruvate + Thioredoxin <=> Hydrogen sulfide + Pyruvate + Thioredoxin disulfide (R03105, EC 2.8.1.2). Catalysed by thiosulfate/3-mercaptopyruvate sulfurtransferase: 122041817, 122006714, 122046338, 122002465.
  L-Cysteine <=> Mercaptopyruvate. L-Cysteine + 2-Oxoglutarate <=> Mercaptopyruvate + Glutamate (R00896, EC 2.6.1.1). Catalysed by aspartate aminotransferase, chloroplastic: 122031878, 122034202; aspartate aminotransferase, cytoplasmic: 122012384, 122022673, 122016337; aspartate aminotransferase, mitochondrial: 122020417, 122024200.
  L-Cysteate <=> 3-Sulfopyruvate. L-Cysteate + 2-Oxoglutarate <=> 3-Sulfopyruvate + L-Glutamate (R02433, EC 2.6.1.1). Catalysed by aspartate aminotransferase, chloroplastic: 122031878, 122034202; aspartate aminotransferase, cytoplasmic: 122012384, 122022673, 122016337; aspartate aminotransferase, mitochondrial: 122020417, 122024200.
  D-Cysteine => Pyruvate. D-Cysteine + H2O <=> Hydrogen sulfide + Ammonia + Pyruvate (R01874, EC 4.4.1.15). Catalysed by D-cysteine desulfhydrase: 121975400, 121990807, 121992156, 121996103, 121970313, 121970315.
  L-Cystine => Thiocysteine. L-Cystine + H2O <=> Pyruvate + Ammonia + Thiocysteine (R02408, EC 4.4.1.13). Catalysed by cysteine-S-conjugate beta-lyase: 121974387, 121969273.
  O-Phospho-L-serine <=> 3-Phosphonooxypyruvate. O-Phospho-L-serine + 2-Oxoglutarate <=> 3-Phosphonooxypyruvate + L-Glutamate (R04173, EC 2.6.1.52). Catalysed by phosphoserine aminotransferase: 122027324, 122029714.
  3-Phosphonooxypyruvate <=> 3-Phospho-D-glycerate. 3-Phospho-D-glycerate + NAD+ <=> 3-Phosphonooxypyruvate + NADH + H+ (R01513, EC 1.1.1.95). Catalysed by D-3-phosphoglycerate dehydrogenase / 2-oxoglutarate reductase: 121975848, 122006456, 122032076, 121982148, 122034445, 121970753, 122053201, 122038156.
  O-Phospho-L-serine => L-Cysteine. O-Phospho-L-serine + Hydrogen sulfide <=> L-Cysteine + Orthophosphate (R07274, EC 2.5.1.47). Catalysed by cysteine synthase: 121988821, 122027138, 122006615, 122028604, 122008220, 122008406, 122032752, 121981846, 122051235, 122014505, 121985694, 122038750, 122055848, 122002360.
  O-Acetyl-L-serine => S-Sulfo-L-cysteine. O-Acetyl-L-serine + Thiosulfate <=> S-Sulfo-L-cysteine + Acetate (R03132, EC 2.5.1.144). Catalysed by S-sulfo-L-cysteine synthase (O-acetyl-L-serine-dependent): 122036554, 121972064.
  (2R)-3-Sulfolactate <=> 3-Sulfopyruvate. (2R)-3-Sulfolactate + NAD+ <=> 3-Sulfopyruvate + NADH + H+ (R07136, EC 1.1.1.37). Catalysed by malate dehydrogenase: 122042530, 122045438, 121992038, 122047045, 121995957, 122040932; malate dehydrogenase: 122042397, 121975345, 121992668, 122046908, 121993162, 121996628, 122010255, 122034122, 121997126, 122020348, 122021156, 122022755, 122023696, 122016486, 122024987.

## Compounds on the reference map, across all species
S-Adenosyl-L-methionine; S-Adenosyl-L-homocysteine; Pyruvate; L-Alanine; L-Aspartate; Glutathione; Sulfate; L-Serine; L-Methionine; Sulfite; L-Cysteine; 2-Oxobutanoate; L-Homocysteine; 5'-Methylthioadenosine; 3-Phospho-D-glycerate; L-Homoserine; Hydrogen sulfide; Methanethiol; L-Aspartate 4-semialdehyde; L-Cystine; L-Cysteate; 3-Sulfino-L-alanine; D-Cysteine; Mercaptopyruvate; O-Acetyl-L-serine; O-Phospho-L-serine; O-Acetyl-L-homoserine; O-Phospho-L-homoserine; O-Succinyl-L-homoserine; S-Adenosylmethioninamine; 4-Methylthio-2-oxobutanoic acid; 1-Aminocyclopropane-1-carboxylate; L-Homocystine; Thiocysteine; Dehydroalanine; L-Cystathionine; (S)-2-Aminobutanoate; L-Methionine S-oxide; 4-Phospho-L-aspartate; 5-Methylthio-D-ribose; N-Formylmethionine; 3-Phosphonooxypyruvate; S-Inosyl-L-homocysteine; S-Ribosyl-L-homocysteine; S-Methyl-5-thio-D-ribose 1-phosphate; S-Methyl-5-thio-D-ribulose 1-phosphate; Nicotianamine; Aminoacyl-L-methionine; S-Glutathionyl-L-cysteine; 3-Sulfinylpyruvate; 3-Sulfopyruvate; 3-Mercaptolactate; S-Sulfo-L-cysteine; Ethylene; 3-(Methylthio)propanoate; Sulfur dioxide; 1-Deoxy-D-xylulose 5-phosphate; HSO3-; (S)-3-Sulfolactate; (2R)-3-Sulfolactate; 1,2-Dihydroxy-5-(methylthio)pent-1-en-3-one; 2,3-Diketo-5-methylthiopentyl-1-phosphate; 2-Hydroxy-3-keto-5-methylthiopentenyl-1-phosphate; N-Acyl-L-homoserine lactone; 5'-S-Methyl-5'-thioinosine; gamma-L-Glutamyl-L-2-aminobutyrate; Ophthalmate; S-Methyl-1-thio-D-xylulose 5-phosphate

## Modules complete in this genome
  Cysteine biosynthesis, serine => cysteine (M00021)
  Ethylene biosynthesis, methionine => ethylene (M00368)
  Methionine salvage pathway (M00034)
  Methionine biosynthesis, aspartate => homoserine => methionine (M00017)

## Related pathways
  Glycolysis / Gluconeogenesis; Alanine, aspartate and glutamate metabolism; Glycine, serine and threonine metabolism; Valine, leucine and isoleucine biosynthesis; Taurine and hypotaurine metabolism; Glutathione metabolism; Pyruvate metabolism; Propanoate metabolism; Pantothenate and CoA biosynthesis; Terpenoid backbone biosynthesis; Sulfur metabolism
